One subsystem of AGORA2 Campylobacter showae RM3277, a genome-scale metabolic model of Campylobacter showae RM3277, version 2.01: 132 reactions and 36 genes.

1. S-adenosylhomocysteine nucleosidase, EC 3.2.2.9
   S-Adenosyl-L-homocysteine + H2O → Adenine + S-Ribosyl-L-homocysteine  (cytosol)

2. 14-methyl-hexa-decanoyl-ACP[acyl-carrier-protein] transferase, EC 2.3.1.180
   14-methyl-hexa-decanoyl-ACP + CoA ⇌ acyl carrier protein + fa12coa,Anteiso-C17:0 CoA Anteisoheptadecanoyl-CoA  (cytosol)
   Genes: fabD [WP_002947497.1] or CAMSH0001_RS03005

3. 2-methylbutanoyl-CoA[acyl-carrier-protein] transferase, EC 2.3.1.180
   2-methylbutanoyl-CoA(4-) + acyl carrier protein ⇌ 2-methylbutanoyl-ACP,2-methylbutyryl-ACP + CoA  (cytosol)
   Genes: CAMSH0001_RS03005 or fabD [WP_002947497.1]

4. 12-methyl-tetra-decanoyl-ACP[acyl-carrier-protein] transferase, EC 2.3.1.180
   12-methyl-tetra-decanoyl-ACP + CoA ⇌ acyl carrier protein + fa4coa,Anteiso-C15:0 CoA Anteisopentadecanoyl-CoA  (cytosol)
   Genes: CAMSH0001_RS03005 or fabD [WP_002947497.1]

5. 2-methylpropionyl-CoA[acyl-carrier-protein] transferase, EC 2.3.1.180
   acyl carrier protein + isobutyryl-CoA(4-) ⇌ 2-methylpropionyl-ACP,isobutyryl-ACP + CoA  (cytosol)
   Genes: CAMSH0001_RS03005 or fabD [WP_002947497.1]

6. 14-methyl-pentadecanoyl-ACP[acyl-carrier-protein] transferase, EC 2.3.1.180
   14-methyl-pentadecanoyl-ACP + CoA ⇌ acyl carrier protein + fa6coa,Iso-C16:0 CoA Isohexadecanoyl-CoA  (cytosol)
   Genes: fabD [WP_002947497.1] or CAMSH0001_RS03005

7. 15-methyl-hexa-decanoyl-ACP[acyl-carrier-protein] transferase, EC 2.3.1.180
   15-methyl-hexa-decanoyl-ACP + CoA ⇌ acyl carrier protein + fa11coa, Iso-C17:0 CoA Isoheptadecanoyl-CoA  (cytosol)
   Genes: CAMSH0001_RS03005 or fabD [WP_002947497.1]

8. 13-methyl-tetra-decanoyl-ACP[acyl-carrier-protein] transferase, EC 2.3.1.180
   13-methyl-tetra-decanoyl-ACP + CoA ⇌ acyl carrier protein + fa3coa,Iso-C15:0 CoA Isopentadecanoyl-CoA  (cytosol)
   Genes: CAMSH0001_RS03005 or fabD [WP_002947497.1]

9. 12-methyl-tridecanoyl-ACP[acyl-carrier-protein] transferase, EC 2.3.1.180
   12-methyl-tridecanoyl-ACP + CoA ⇌ acyl carrier protein + fa1coa,Iso-C14:0 CoA Isotetradecanoyl-CoA  (cytosol)
   Genes: CAMSH0001_RS03005 or fabD [WP_002947497.1]

10. 3-methylbutanoyl-CoA[acyl-carrier-protein] transferase, EC 2.3.1.180
   acyl carrier protein + Isovaleryl-CoA ⇌ 3-methylbutanoyl-ACP,isovaleryl-ACP + CoA  (cytosol)
   Genes: fabD [WP_002947497.1] or CAMSH0001_RS03005

11. hexadecanoyl-ACP[acyl-carrier-protein] transferase, EC 2.3.1.180
   CoA + Palmitoyl-ACP (n-C16:0ACP) ⇌ acyl carrier protein + Palmitoyl-CoA (n-C16:0CoA)  (cytosol)
   Genes: CAMSH0001_RS03005 or fabD [WP_002947497.1]

12. stearyl-ACP[acyl-carrier-protein] transferase, EC 2.3.1.180
   CoA + Octadecanoyl-ACP (n-C18:0ACP) ⇌ acyl carrier protein + Stearoyl-CoA (n-C18:0CoA)  (cytosol)
   Genes: CAMSH0001_RS03005 or fabD [WP_002947497.1]

13. tetradecanoyl-ACP[acyl-carrier-protein] transferase, EC 2.3.1.180
   CoA + Myristoyl-ACP (n-C14:0ACP) ⇌ acyl carrier protein + Tetradecanoyl-CoA (n-C14:0CoA)  (cytosol)
   Genes: fabD [WP_002947497.1] or CAMSH0001_RS03005

14. myristoyl-1-acylglycerol-3-phosphate O-acyltransferase, EC 2.3.1.51
   1-tetradecanoyl-sn-glycerol 3-phosphate + Tetradecanoyl-CoA (n-C14:0CoA) → CoA + 1,2-ditetradecanoyl-sn-glycerol 3-phosphate  (cytosol)
   Genes: CAMSH0001_RS04050 or CSHOW_RS04980 [WP_002947789.1] or CAMSH0001_RS00030 or CSHOW_RS06830 [WP_002946942.1]

15. CDP-diacylglycerol synthetase (n-C14:0), EC 2.7.7.41
   CTP + H+ + 1,2-ditetradecanoyl-sn-glycerol 3-phosphate → CDP-1,2-ditetradecanoylglycerol + Diphosphate  (cytosol)
   Genes: CAMSH0001_RS06960 or CSHOW_RS09360 [WP_004321501.1] or CAMSH0001_RS00040 or CSHOW_RS09475 [WP_004321016.1]

16. Phosphatidylglycerol synthase (n-C14:0), EC 2.7.8.5
   CDP-1,2-ditetradecanoylglycerol + Glycerol 3-phosphate → CMP + H+ + Phosphatidylglycerophosphate (ditetradecanoyl, n-C14:0)  (cytosol)
   Genes: pgsA [WP_002947873.1] or CAMSH0001_RS00005 or CAMSH0001_RS04220

17. phosphatidylglycerol phosphate phosphatase (n-C14:0), EC 3.1.3.27
   H2O + Phosphatidylglycerophosphate (ditetradecanoyl, n-C14:0) → Phosphatidylglycerol (ditetradecanoyl, n-C14:0) + phosphate  (cytosol)
   Genes: CSHOW_RS07010 [WP_004321550.1] or CAMSH0001_RS07105

18. Phosphatidylserine syntase (n-C14:0), EC 2.7.8.8
   CDP-1,2-ditetradecanoylglycerol + L-serine → CMP + H+ + phosphatidylserine (ditetradecanoyl, n-C14:0)  (cytosol)
   Genes: CAMSH0001_RS09145 or pssA [WP_002949832.1]

19. Phosphatidylserine decarboxylase (n-C14:0), EC 4.1.1.65
   H+ + phosphatidylserine (ditetradecanoyl, n-C14:0) → CO2 + phosphatidylethanolamine (ditetradecanoyl, n-C14:0)  (cytosol)
   Genes: CAMSH0001_RS05625 or CSHOW_RS03365 [WP_002948555.1] or CSHOW_RS07565 [WP_002949835.1]

20. stearoyl-1-acylglycerol-3-phosphate O-acyltransferase, EC 2.3.1.51
   1-octadecanoyl-sn-glycerol 3-phosphate + Stearoyl-CoA (n-C18:0CoA) → CoA + 1,2-dioctadecanoyl-sn-glycerol 3-phosphate  (cytosol)
   Genes: CAMSH0001_RS04050 or CSHOW_RS04980 [WP_002947789.1] or CSHOW_RS06830 [WP_002946942.1] or CAMSH0001_RS00030

21. CDP-diacylglycerol synthetase (n-C18:0), EC 2.7.7.41
   CTP + H+ + 1,2-dioctadecanoyl-sn-glycerol 3-phosphate → CDP-1,2-dioctadecanoylglycerol + Diphosphate  (cytosol)
   Genes: CAMSH0001_RS06960 or CSHOW_RS09360 [WP_004321501.1] or CAMSH0001_RS00040 or CSHOW_RS09475 [WP_004321016.1]

22. Phosphatidylglycerol synthase (n-C18:0), EC 2.7.8.5
   CDP-1,2-dioctadecanoylglycerol + Glycerol 3-phosphate → CMP + H+ + Phosphatidylglycerophosphate (dioctadecanoyl, n-C18:0)  (cytosol)
   Genes: pgsA [WP_002947873.1] or CAMSH0001_RS04220 or CAMSH0001_RS00005

23. phosphatidylglycerol phosphate phosphatase (n-C18:0), EC 3.1.3.27
   H2O + Phosphatidylglycerophosphate (dioctadecanoyl, n-C18:0) → Phosphatidylglycerol (dioctadecanoyl, n-C18:0) + phosphate  (cytosol)
   Genes: CSHOW_RS07010 [WP_004321550.1] or CAMSH0001_RS07105

24. stearoyl-cardiolipin synthase, EC 2.7.8.-
   2 Phosphatidylglycerol (dioctadecanoyl, n-C18:0) ⇌ cardiolipin (tetraoctadecanoyl, n-C18:0) + Glycerol  (cytosol)

25. anteisoheptadecanoyl-cardiolipin synthase, EC 2.7.8.-
   2 Phosphatidylglycerol (14-methyl-hexadecanoyl, anteiso-C17) ⇌ cardiolipin (14-methyl-hexadecanoyl, anteiso-C17) + Glycerol  (cytosol)

26. isoheptadecanoyl-cardiolipin synthase, EC 2.7.8.-
   2 Phosphatidylglycerol (15-methyl-hexadecanoyl, iso-C17) ⇌ cardiolipin (15-methyl-hexadecanoyl, iso-C17) + Glycerol  (cytosol)

27. Phosphatidylserine syntase (n-C18:0), EC 2.7.8.8
   CDP-1,2-dioctadecanoylglycerol + L-serine → CMP + H+ + phosphatidylserine (dioctadecanoyl, n-C18:0)  (cytosol)
   Genes: CAMSH0001_RS09145 or pssA [WP_002949832.1]

28. Phosphatidylserine decarboxylase (n-C18:0), EC 4.1.1.65
   H+ + phosphatidylserine (dioctadecanoyl, n-C18:0) → CO2 + phosphatidylethanolamine (dioctadecanoyl, n-C18:0)  (cytosol)
   Genes: CAMSH0001_RS05625 or CSHOW_RS03365 [WP_002948555.1] or CSHOW_RS07565 [WP_002949835.1]

29. palmitoyl-1-acylglycerol-3-phosphate O-acyltransferase, EC 2.3.1.51
   1-hexadecanoyl-sn-glycerol 3-phosphate + Palmitoyl-CoA (n-C16:0CoA) → CoA + 1,2-dihexadecanoyl-sn-glycerol 3-phosphate  (cytosol)
   Genes: CSHOW_RS04980 [WP_002947789.1] or CSHOW_RS06830 [WP_002946942.1] or CAMSH0001_RS00030 or CAMSH0001_RS04050

30. CDP-diacylglycerol synthetase (n-C16:0), EC 2.7.7.41
   CTP + H+ + 1,2-dihexadecanoyl-sn-glycerol 3-phosphate → CDP-1,2-dihexadecanoylglycerol + Diphosphate  (cytosol)
   Genes: CSHOW_RS09360 [WP_004321501.1] or CAMSH0001_RS00040 or CAMSH0001_RS06960 or CSHOW_RS09475 [WP_004321016.1]

31. Phosphatidylglycerol synthase (n-C16:0), EC 2.7.8.5
   CDP-1,2-dihexadecanoylglycerol + Glycerol 3-phosphate → CMP + H+ + Phosphatidylglycerophosphate (dihexadecanoyl, n-C16:0)  (cytosol)
   Genes: CAMSH0001_RS00005 or CAMSH0001_RS04220 or pgsA [WP_002947873.1]

32. phosphatidylglycerol phosphate phosphatase (n-C16:0), EC 3.1.3.27
   H2O + Phosphatidylglycerophosphate (dihexadecanoyl, n-C16:0) → Phosphatidylglycerol (dihexadecanoyl, n-C16:0) + phosphate  (cytosol)
   Genes: CSHOW_RS07010 [WP_004321550.1] or CAMSH0001_RS07105

33. Phosphatidylserine syntase (n-C16:0), EC 2.7.8.8
   CDP-1,2-dihexadecanoylglycerol + L-serine → CMP + H+ + phosphatidylserine (dihexadecanoyl, n-C16:0)  (cytosol)
   Genes: pssA [WP_002949832.1] or CAMSH0001_RS09145

34. Phosphatidylserine decarboxylase (n-C16:0), EC 4.1.1.65
   H+ + phosphatidylserine (dihexadecanoyl, n-C16:0) → CO2 + phosphatidylethanolamine (dihexadecanoyl, n-C16:0)  (cytosol)
   Genes: CAMSH0001_RS05625 or CSHOW_RS03365 [WP_002948555.1] or CSHOW_RS07565 [WP_002949835.1]

35. isotetradecanoyl-1-acylglycerol-3-phosphate O-acyltransferase, EC 2.3.1.51
   1-isotetradecanoyl-sn-glycerol 3-phosphate (12-methyl-tridecanoyl, iso-C14) + fa1coa,Iso-C14:0 CoA Isotetradecanoyl-CoA → CoA + H+ + 1,2-diisotetradecanoyl-sn-glycerol 3-phosphate (12-methyl-tridecanoyl, iso-C14)  (cytosol)
   Genes: CAMSH0001_RS04050 or CAMSH0001_RS00030 or CSHOW_RS06830 [WP_002946942.1] or CSHOW_RS04980 [WP_002947789.1]

36. isotetradecanoyl-phosphatidate cytidylyltransferase, EC 2.7.7.41
   CTP + H+ + 1,2-diisotetradecanoyl-sn-glycerol 3-phosphate (12-methyl-tridecanoyl, iso-C14) → CDP-1,2-diisotetradecanoylglycerol (12-methyl-tridecanoyl, iso-C14) + Diphosphate  (cytosol)
   Genes: CSHOW_RS09475 [WP_004321016.1] or CSHOW_RS09360 [WP_004321501.1] or CAMSH0001_RS00040 or CAMSH0001_RS06960

37. isotetradecanoyl-CDPdiacylglycerolsn-glycerol-3-phosphate 3-phosphatidyltransferase, EC 2.7.8.5
   CDP-1,2-diisotetradecanoylglycerol (12-methyl-tridecanoyl, iso-C14) + Glycerol 3-phosphate → CMP + H+ + Phosphatidylglycerophosphate (12-methyltridecanoyl, iso-C14)  (cytosol)
   Genes: CAMSH0001_RS04220 or CAMSH0001_RS00005 or pgsA [WP_002947873.1]

38. isotetradecanoyl-Phosphatidylglycerophosphate phosphohydrolase, EC 3.1.3.27
   H2O + Phosphatidylglycerophosphate (12-methyltridecanoyl, iso-C14) → Phosphatidylglycerol (12-methyltridecanoyl, iso-C14) + phosphate  (cytosol)
   Genes: CAMSH0001_RS07105 or CSHOW_RS07010 [WP_004321550.1]

39. isotetradecanoyl-CDPdiacylglycerol-serine O-phosphatidyltransferase, EC 2.7.8.8
   CDP-1,2-diisotetradecanoylglycerol (12-methyl-tridecanoyl, iso-C14) + L-serine → CMP + H+ + Phosphatidylserine (12-methyl-tridecanoyl, iso-C14)  (cytosol)
   Genes: pssA [WP_002949832.1] or CAMSH0001_RS09145

40. isotetradecanoyl-phosphatidylserine decarboxylase, EC 4.1.1.65
   H+ + Phosphatidylserine (12-methyl-tridecanoyl, iso-C14) → CO2 + Phosphatidylethanolamine (12-methyl-tridecanoyl, iso-C14)  (cytosol)
   Genes: CSHOW_RS07565 [WP_002949835.1] or CSHOW_RS03365 [WP_002948555.1] or CAMSH0001_RS05625

41. isotetradecanoyl-glycerol-3-phosphate O-acyltransferase, EC 2.3.1.15
   Glycerol 3-phosphate + H+ + fa1coa,Iso-C14:0 CoA Isotetradecanoyl-CoA → 1-isotetradecanoyl-sn-glycerol 3-phosphate (12-methyl-tridecanoyl, iso-C14) + CoA  (cytosol)
   Genes: plsY [WP_002947348.1] or (CAMSH0001_RS02650 and CAMSH0001_RS02610)

42. isopentadecanoyl-1-acylglycerol-3-phosphate O-acyltransferase, EC 2.3.1.51
   1-isopentadecanoyl-sn-glycerol 3-phosphate (13-methyl-tetradecanoyl, iso-C15) + fa3coa,Iso-C15:0 CoA Isopentadecanoyl-CoA → CoA + H+ + 1,2-diisopentadecanoyl-sn-glycerol 3-phosphate (13-methyl-tetradecanoyl, iso-C15)  (cytosol)
   Genes: CAMSH0001_RS04050 or CSHOW_RS04980 [WP_002947789.1] or CAMSH0001_RS00030 or CSHOW_RS06830 [WP_002946942.1]

43. isopentadecanoyl-phosphatidate cytidylyltransferase, EC 2.7.7.41
   CTP + H+ + 1,2-diisopentadecanoyl-sn-glycerol 3-phosphate (13-methyl-tetradecanoyl, iso-C15) → CDP-1,2-diisopentadecanoylglycerol (13-methyl-tetradecanoyl, iso-C15) + Diphosphate  (cytosol)
   Genes: CAMSH0001_RS00040 or CSHOW_RS09360 [WP_004321501.1] or CAMSH0001_RS06960 or CSHOW_RS09475 [WP_004321016.1]

44. isopentadecanoyl-CDPdiacylglycerolsn-glycerol-3-phosphate 3-phosphatidyltransferase, EC 2.7.8.5
   CDP-1,2-diisopentadecanoylglycerol (13-methyl-tetradecanoyl, iso-C15) + Glycerol 3-phosphate → CMP + H+ + Phosphatidylglycerophosphate (13-methyltetradecanoyl, iso-C15)  (cytosol)
   Genes: CAMSH0001_RS00005 or CAMSH0001_RS04220 or pgsA [WP_002947873.1]

45. isopentadecanoyl-Phosphatidylglycerophosphate phosphohydrolase, EC 3.1.3.27
   H2O + Phosphatidylglycerophosphate (13-methyltetradecanoyl, iso-C15) → Phosphatidylglycerol (13-methyltetradecanoyl, iso-C15) + phosphate  (cytosol)
   Genes: CSHOW_RS07010 [WP_004321550.1] or CAMSH0001_RS07105

46. isopentadecanoyl-CDPdiacylglycerol-serine O-phosphatidyltransferase, EC 2.7.8.8
   CDP-1,2-diisopentadecanoylglycerol (13-methyl-tetradecanoyl, iso-C15) + L-serine → CMP + H+ + Phosphatidylserine (13-methyl-tetradecanoyl, iso-C15)  (cytosol)
   Genes: CAMSH0001_RS09145 or pssA [WP_002949832.1]

47. isopentadecanoyl-phosphatidylserine decarboxylase, EC 4.1.1.65
   H+ + Phosphatidylserine (13-methyl-tetradecanoyl, iso-C15) → CO2 + Phosphatidylethanolamine (13-methyl-tetradecanoyl, iso-C15)  (cytosol)
   Genes: CAMSH0001_RS05625 or CSHOW_RS03365 [WP_002948555.1] or CSHOW_RS07565 [WP_002949835.1]

48. isopentadecanoyl-glycerol-3-phosphate O-acyltransferase, EC 2.3.1.15
   Glycerol 3-phosphate + H+ + fa3coa,Iso-C15:0 CoA Isopentadecanoyl-CoA → 1-isopentadecanoyl-sn-glycerol 3-phosphate (13-methyl-tetradecanoyl, iso-C15) + CoA  (cytosol)
   Genes: plsY [WP_002947348.1] or (CAMSH0001_RS02610 and CAMSH0001_RS02650)

49. isoheptadecanoyl-1-acylglycerol-3-phosphate O-acyltransferase, EC 2.3.1.51
   1-isoheptadecanoyl-sn-glycerol 3-phosphate (15-methyl-hexadecanoyl, iso-C17) + fa11coa, Iso-C17:0 CoA Isoheptadecanoyl-CoA → CoA + 1,2-diisoheptadecanoyl-sn-glycerol 3-phosphate (15-methyl-hexadecanoyl, iso-C17)  (cytosol)
   Genes: CSHOW_RS06830 [WP_002946942.1] or CAMSH0001_RS00030 or CSHOW_RS04980 [WP_002947789.1] or CAMSH0001_RS04050

50. isoheptadecanoyl-phosphatidate cytidylyltransferase, EC 2.7.7.41
   CTP + H+ + 1,2-diisoheptadecanoyl-sn-glycerol 3-phosphate (15-methyl-hexadecanoyl, iso-C17) → CDP-1,2-diisoheptadecanoylglycerol (15-methyl-hexadecanoyl, iso-C17) + Diphosphate  (cytosol)
   Genes: CSHOW_RS09475 [WP_004321016.1] or CAMSH0001_RS00040 or CSHOW_RS09360 [WP_004321501.1] or CAMSH0001_RS06960

51. isoheptadecanoyl-CDPdiacylglycerolsn-glycerol-3-phosphate 3-phosphatidyltransferase, EC 2.7.8.5
   CDP-1,2-diisoheptadecanoylglycerol (15-methyl-hexadecanoyl, iso-C17) + Glycerol 3-phosphate → CMP + H+ + Phosphatidylglycerophosphate (15-methyl-hexadecanoyl, iso-C17)  (cytosol)
   Genes: CAMSH0001_RS00005 or CAMSH0001_RS04220 or pgsA [WP_002947873.1]

52. isoheptadecanoyl-Phosphatidylglycerophosphate phosphohydrolase, EC 3.1.3.27
   H2O + Phosphatidylglycerophosphate (15-methyl-hexadecanoyl, iso-C17) → Phosphatidylglycerol (15-methyl-hexadecanoyl, iso-C17) + phosphate  (cytosol)
   Genes: CAMSH0001_RS07105 or CSHOW_RS07010 [WP_004321550.1]

53. isoheptadecanoyl-CDPdiacylglycerol-serine O-phosphatidyltransferase, EC 2.7.8.8
   CDP-1,2-diisoheptadecanoylglycerol (15-methyl-hexadecanoyl, iso-C17) + L-serine → CMP + H+ + Phosphatidylserine (15-methyl-hexadecanoyl, iso-C17)  (cytosol)
   Genes: CAMSH0001_RS09145 or pssA [WP_002949832.1]

54. isoheptadecanoyl-phosphatidylserine decarboxylase, EC 4.1.1.65
   H+ + Phosphatidylserine (15-methyl-hexadecanoyl, iso-C17) → CO2 + Phosphatidylethanolamine (15-methyl-hexadecanoyl, iso-C17)  (cytosol)
   Genes: CSHOW_RS07565 [WP_002949835.1] or CAMSH0001_RS05625 or CSHOW_RS03365 [WP_002948555.1]

55. isoheptadecanoyl-glycerol-3-phosphate O-acyltransferase, EC 2.3.1.15
   Glycerol 3-phosphate + fa11coa, Iso-C17:0 CoA Isoheptadecanoyl-CoA → 1-isoheptadecanoyl-sn-glycerol 3-phosphate (15-methyl-hexadecanoyl, iso-C17) + CoA  (cytosol)
   Genes: plsY [WP_002947348.1] or (CAMSH0001_RS02610 and CAMSH0001_RS02650)

56. isohexadecanoyl-1-acylglycerol-3-phosphate O-acyltransferase, EC 2.3.1.51
   1-isohexadecanoyl-sn-glycerol 3-phosphate (14-methyl-pentadecanoyl, iso-C16) + fa6coa,Iso-C16:0 CoA Isohexadecanoyl-CoA → CoA + H+ + 1,2-diisohexadecanoyl-sn-glycerol 3-phosphate (14-methyl-pentadecanoyl, iso-C16)  (cytosol)
   Genes: CSHOW_RS04980 [WP_002947789.1] or CSHOW_RS06830 [WP_002946942.1] or CAMSH0001_RS00030 or CAMSH0001_RS04050

57. isohexadecanoyl-phosphatidate cytidylyltransferase, EC 2.7.7.41
   CTP + H+ + 1,2-diisohexadecanoyl-sn-glycerol 3-phosphate (14-methyl-pentadecanoyl, iso-C16) → CDP-1,2-diisohexadecanoylglycerol (14-methyl-pentadecanoyl, iso-C16) + Diphosphate  (cytosol)
   Genes: CAMSH0001_RS00040 or CSHOW_RS09360 [WP_004321501.1] or CAMSH0001_RS06960 or CSHOW_RS09475 [WP_004321016.1]

58. isohexadecanoyl-CDPdiacylglycerolsn-glycerol-3-phosphate 3-phosphatidyltransferase, EC 2.7.8.5
   CDP-1,2-diisohexadecanoylglycerol (14-methyl-pentadecanoyl, iso-C16) + Glycerol 3-phosphate → CMP + H+ + Phosphatidylglycerophosphate (14-methylpentadecanoyl, iso-C16)  (cytosol)
   Genes: pgsA [WP_002947873.1] or CAMSH0001_RS04220 or CAMSH0001_RS00005

59. isohexadecanoyl-Phosphatidylglycerophosphate phosphohydrolase, EC 3.1.3.27
   H2O + Phosphatidylglycerophosphate (14-methylpentadecanoyl, iso-C16) → Phosphatidylglycerol (14-methylpentadecanoyl, iso-C16) + phosphate  (cytosol)
   Genes: CAMSH0001_RS07105 or CSHOW_RS07010 [WP_004321550.1]

60. isohexadecanoyl-CDPdiacylglycerol-serine O-phosphatidyltransferase, EC 2.7.8.8
   CDP-1,2-diisohexadecanoylglycerol (14-methyl-pentadecanoyl, iso-C16) + L-serine → CMP + H+ + Phosphatidylserine (14-methyl-pentadecanoyl, iso-C16)  (cytosol)
   Genes: CAMSH0001_RS09145 or pssA [WP_002949832.1]

61. isohexadecanoyl-phosphatidylserine decarboxylase, EC 4.1.1.65
   H+ + Phosphatidylserine (14-methyl-pentadecanoyl, iso-C16) → CO2 + Phosphatidylethanolamine (14-methyl-pentadecanoyl, iso-C16)  (cytosol)
   Genes: CSHOW_RS07565 [WP_002949835.1] or CAMSH0001_RS05625 or CSHOW_RS03365 [WP_002948555.1]

62. isohexadecanoyl-glycerol-3-phosphate O-acyltransferase, EC 2.3.1.15
   Glycerol 3-phosphate + H+ + fa6coa,Iso-C16:0 CoA Isohexadecanoyl-CoA → 1-isohexadecanoyl-sn-glycerol 3-phosphate (14-methyl-pentadecanoyl, iso-C16) + CoA  (cytosol)
   Genes: plsY [WP_002947348.1] or (CAMSH0001_RS02610 and CAMSH0001_RS02650)

63. anteisopentadecanoyl-1-acylglycerol-3-phosphate O-acyltransferase, EC 2.3.1.51
   1-anteisopentadecanoyl-sn-glycerol 3-phosphate (12-methyl-tetradecanoyl, anteiso-C15) + fa4coa,Anteiso-C15:0 CoA Anteisopentadecanoyl-CoA → CoA + H+ + 1,2-dianteisopentadecanoyl-sn-glycerol 3-phosphate (12-methyl-tetradecanoyl, anteiso-C15)  (cytosol)
   Genes: CAMSH0001_RS04050 or CSHOW_RS04980 [WP_002947789.1] or CAMSH0001_RS00030 or CSHOW_RS06830 [WP_002946942.1]

64. anteisopentadecanoyl-phosphatidate cytidylyltransferase, EC 2.7.7.41
   CTP + H+ + 1,2-dianteisopentadecanoyl-sn-glycerol 3-phosphate (12-methyl-tetradecanoyl, anteiso-C15) → CDP-1,2-dianteisopentadecanoylglycerol (12-methyl-tetradecanoyl, anteiso-C15) + Diphosphate  (cytosol)
   Genes: CSHOW_RS09475 [WP_004321016.1] or CSHOW_RS09360 [WP_004321501.1] or CAMSH0001_RS00040 or CAMSH0001_RS06960

65. anteisopentadecanoyl-CDPdiacylglycerolsn-glycerol-3-phosphate 3-phosphatidyltransferase, EC 2.7.8.5
   CDP-1,2-dianteisopentadecanoylglycerol (12-methyl-tetradecanoyl, anteiso-C15) + Glycerol 3-phosphate → CMP + H+ + Phosphatidylglycerophosphate (12-methyl-tetradecanoyl, anteiso-C15)  (cytosol)
   Genes: CAMSH0001_RS00005 or CAMSH0001_RS04220 or pgsA [WP_002947873.1]

66. anteisopentadecanoyl-Phosphatidylglycerophosphate phosphohydrolase, EC 3.1.3.27
   H2O + Phosphatidylglycerophosphate (12-methyl-tetradecanoyl, anteiso-C15) → Phosphatidylglycerol (12-methyl-tetradecanoyl, anteiso-C15) + phosphate  (cytosol)
   Genes: CSHOW_RS07010 [WP_004321550.1] or CAMSH0001_RS07105

67. anteisopentadecanoyl-CDPdiacylglycerol-serine O-phosphatidyltransferase, EC 2.7.8.8
   CDP-1,2-dianteisopentadecanoylglycerol (12-methyl-tetradecanoyl, anteiso-C15) + L-serine → CMP + H+ + Phosphatidylserine (12-methyl-tetradecanoyl, anteiso-C15)  (cytosol)
   Genes: pssA [WP_002949832.1] or CAMSH0001_RS09145

68. anteisopentadecanoyl-phosphatidylserine decarboxylase, EC 4.1.1.65
   H+ + Phosphatidylserine (12-methyl-tetradecanoyl, anteiso-C15) → CO2 + Phosphatidylethanolamine (12-methyl-tetradecanoyl, anteiso-C15)  (cytosol)
   Genes: CSHOW_RS03365 [WP_002948555.1] or CAMSH0001_RS05625 or CSHOW_RS07565 [WP_002949835.1]

69. anteisopentadecanoyl-glycerol-3-phosphate O-acyltransferase, EC 2.3.1.15
   fa4coa,Anteiso-C15:0 CoA Anteisopentadecanoyl-CoA + Glycerol 3-phosphate + H+ → 1-anteisopentadecanoyl-sn-glycerol 3-phosphate (12-methyl-tetradecanoyl, anteiso-C15) + CoA  (cytosol)
   Genes: plsY [WP_002947348.1] or (CAMSH0001_RS02610 and CAMSH0001_RS02650)

70. anteisoheptadecanoyl-1-acylglycerol-3-phosphate O-acyltransferase, EC 2.3.1.51
   1-anteisoheptadecanoyl-sn-glycerol 3-phosphate (14-methyl-hexadecanoyl, anteiso-C17) + fa12coa,Anteiso-C17:0 CoA Anteisoheptadecanoyl-CoA → CoA + 1,2-dianteisoheptadecanoyl-sn-glycerol 3-phosphate (14-methyl-hexadecanoyl, anteiso-C17)  (cytosol)
   Genes: CSHOW_RS04980 [WP_002947789.1] or CSHOW_RS06830 [WP_002946942.1] or CAMSH0001_RS00030 or CAMSH0001_RS04050

71. anteisoheptadecanoyl-phosphatidate cytidylyltransferase, EC 2.7.7.41
   CTP + H+ + 1,2-dianteisoheptadecanoyl-sn-glycerol 3-phosphate (14-methyl-hexadecanoyl, anteiso-C17) → CDP-1,2-dianteisoheptadecanoylglycerol (14-methyl-hexadecanoyl, anteiso-C17) + Diphosphate  (cytosol)
   Genes: CSHOW_RS09475 [WP_004321016.1] or CAMSH0001_RS06960 or CSHOW_RS09360 [WP_004321501.1] or CAMSH0001_RS00040

72. anteisoheptadecanoyl-CDPdiacylglycerolsn-glycerol-3-phosphate 3-phosphatidyltransferase, EC 2.7.8.5
   CDP-1,2-dianteisoheptadecanoylglycerol (14-methyl-hexadecanoyl, anteiso-C17) + Glycerol 3-phosphate → CMP + H+ + Phosphatidylglycerophosphate (14-methyl-hexadecanoyl, anteiso-C17)  (cytosol)
   Genes: pgsA [WP_002947873.1] or CAMSH0001_RS04220 or CAMSH0001_RS00005

73. anteisoheptadecanoyl-Phosphatidylglycerophosphate phosphohydrolase, EC 3.1.3.27
   H2O + Phosphatidylglycerophosphate (14-methyl-hexadecanoyl, anteiso-C17) → Phosphatidylglycerol (14-methyl-hexadecanoyl, anteiso-C17) + phosphate  (cytosol)
   Genes: CAMSH0001_RS07105 or CSHOW_RS07010 [WP_004321550.1]

74. anteisoheptadecanoyl-CDPdiacylglycerol-serine O-phosphatidyltransferase, EC 2.7.8.8
   CDP-1,2-dianteisoheptadecanoylglycerol (14-methyl-hexadecanoyl, anteiso-C17) + L-serine → CMP + H+ + Phosphatidylserine (14-methyl-hexadecanoyl, anteiso-C17)  (cytosol)
   Genes: pssA [WP_002949832.1] or CAMSH0001_RS09145

75. anteisoheptadecanoyl-phosphatidylserine decarboxylase, EC 4.1.1.65
   H+ + Phosphatidylserine (14-methyl-hexadecanoyl, anteiso-C17) → CO2 + Phosphatidylethanolamine (14-methyl-hexadecanoyl, anteiso-C17)  (cytosol)
   Genes: CSHOW_RS03365 [WP_002948555.1] or CAMSH0001_RS05625 or CSHOW_RS07565 [WP_002949835.1]

76. anteisoheptadecanoyl-glycerol-3-phosphate O-acyltransferase, EC 2.3.1.15
   fa12coa,Anteiso-C17:0 CoA Anteisoheptadecanoyl-CoA + Glycerol 3-phosphate → 1-anteisoheptadecanoyl-sn-glycerol 3-phosphate (14-methyl-hexadecanoyl, anteiso-C17) + CoA  (cytosol)
   Genes: plsY [WP_002947348.1] or (CAMSH0001_RS02650 and CAMSH0001_RS02610)

77. diacylglycerol kinase (n-C12:0), EC 2.7.1.107
   1,2-Diacyl-sn-glycerol (didodecanoyl, n-C12:0) + ATP → ADP + H+ + 1,2-didodecanoyl-sn-glycerol 3-phosphate  (cytosol)
   Genes: CAMSH0001_RS07935 or CSHOW_RS08455 [WP_002949226.1]

78. CDP-diacylglycerol synthetase (n-C12:0), EC 2.7.7.41
   CTP + H+ + 1,2-didodecanoyl-sn-glycerol 3-phosphate → CDP-1,2-didodecanoylglycerol + Diphosphate  (cytosol)
   Genes: CAMSH0001_RS06960 or CSHOW_RS09360 [WP_004321501.1] or CAMSH0001_RS00040 or CSHOW_RS09475 [WP_004321016.1]

79. Phosphatidylglycerol synthase (n-C12:0), EC 2.7.8.5
   CDP-1,2-didodecanoylglycerol + Glycerol 3-phosphate → CMP + H+ + Phosphatidylglycerophosphate (didodecanoyl, n-C12:0)  (cytosol)
   Genes: CAMSH0001_RS00005 or CAMSH0001_RS04220 or pgsA [WP_002947873.1]

80. phosphatidylglycerol phosphate phosphatase (n-C14:0), EC 3.1.3.27
   H2O + Phosphatidylglycerophosphate (didodecanoyl, n-C12:0) → Phosphatidylglycerol (didodecanoyl, n-C12:0) + phosphate  (cytosol)
   Genes: CSHOW_RS07010 [WP_004321550.1] or CAMSH0001_RS07105

81. Phosphatidylserine syntase (n-C12:0), EC 2.7.8.8
   CDP-1,2-didodecanoylglycerol + L-serine → CMP + H+ + phosphatidylserine (didodecanoyl, n-C12:0)  (cytosol)
   Genes: pssA [WP_002949832.1] or CAMSH0001_RS09145

82. Phosphatidylserine decarboxylase (n-C12:0), EC 4.1.1.65
   H+ + phosphatidylserine (didodecanoyl, n-C12:0) → CO2 + phosphatidylethanolamine (didodecanoyl, n-C12:0)  (cytosol)
   Genes: CSHOW_RS07565 [WP_002949835.1] or CAMSH0001_RS05625 or CSHOW_RS03365 [WP_002948555.1]

83. diacylglycerol kinase (n-C14:0), EC 2.7.1.107
   1,2-Diacyl-sn-glycerol (ditetradecanoyl, n-C14:0) + ATP → ADP + H+ + 1,2-ditetradecanoyl-sn-glycerol 3-phosphate  (cytosol)
   Genes: CAMSH0001_RS07935 or CSHOW_RS08455 [WP_002949226.1]

84. diacylglycerol kinase (n-C14:1), EC 2.7.1.107
   1,2-Diacyl-sn-glycerol (ditetradec-7-enoyl, n-C14:1) + ATP → ADP + H+ + 1,2-ditetradec-7-enoyl-sn-glycerol 3-phosphate  (cytosol)
   Genes: CAMSH0001_RS07935 or CSHOW_RS08455 [WP_002949226.1]

85. CDP-diacylglycerol synthetase (n-C14:1), EC 2.7.7.41
   CTP + H+ + 1,2-ditetradec-7-enoyl-sn-glycerol 3-phosphate → CDP-1,2-ditetradec-7-enoylglycerol + Diphosphate  (cytosol)
   Genes: CSHOW_RS09475 [WP_004321016.1] or CSHOW_RS09360 [WP_004321501.1] or CAMSH0001_RS00040 or CAMSH0001_RS06960

86. Phosphatidylglycerol synthase (n-C14:1), EC 2.7.8.5
   CDP-1,2-ditetradec-7-enoylglycerol + Glycerol 3-phosphate → CMP + H+ + Phosphatidylglycerophosphate (ditetradec-7-enoyl, n-C14:1)  (cytosol)
   Genes: pgsA [WP_002947873.1] or CAMSH0001_RS00005 or CAMSH0001_RS04220

87. phosphatidylglycerol phosphate phosphatase (n-C14:1), EC 3.1.3.27
   H2O + Phosphatidylglycerophosphate (ditetradec-7-enoyl, n-C14:1) → Phosphatidylglycerol (ditetradec-7-enoyl, n-C14:1) + phosphate  (cytosol)
   Genes: CSHOW_RS07010 [WP_004321550.1] or CAMSH0001_RS07105

88. Phosphatidylserine syntase (n-C14:1), EC 2.7.8.8
   CDP-1,2-ditetradec-7-enoylglycerol + L-serine → CMP + H+ + phosphatidylserine (ditetradec-7-enoyl, n-C14:1)  (cytosol)
   Genes: pssA [WP_002949832.1] or CAMSH0001_RS09145

89. Phosphatidylserine decarboxylase (n-C14:1), EC 4.1.1.65
   H+ + phosphatidylserine (ditetradec-7-enoyl, n-C14:1) → CO2 + phosphatidylethanolamine (ditetradec-7-enoyl, n-C14:1)  (cytosol)
   Genes: CSHOW_RS07565 [WP_002949835.1] or CAMSH0001_RS05625 or CSHOW_RS03365 [WP_002948555.1]

90. diacylglycerol kinase (n-C16:0), EC 2.7.1.107
   1,2-Diacyl-sn-glycerol (dihexadecanoyl, n-C16:0) + ATP → ADP + H+ + 1,2-dihexadecanoyl-sn-glycerol 3-phosphate  (cytosol)
   Genes: CAMSH0001_RS07935 or CSHOW_RS08455 [WP_002949226.1]

91. diacylglycerol kinase (n-C16:1), EC 2.7.1.107
   1,2-Diacyl-sn-glycerol (dihexadec-9-enoyl, n-C16:1) + ATP → ADP + H+ + 1,2-dihexadec-9-enoyl-sn-glycerol 3-phosphate  (cytosol)
   Genes: CSHOW_RS08455 [WP_002949226.1] or CAMSH0001_RS07935

92. CDP-diacylglycerol synthetase (n-C16:1), EC 2.7.7.41
   CTP + H+ + 1,2-dihexadec-9-enoyl-sn-glycerol 3-phosphate → CDP-1,2-dihexadec-9-enoylglycerol + Diphosphate  (cytosol)
   Genes: CSHOW_RS09360 [WP_004321501.1] or CAMSH0001_RS00040 or CAMSH0001_RS06960 or CSHOW_RS09475 [WP_004321016.1]

93. Phosphatidylglycerol synthase (n-C16:1), EC 2.7.8.5
   CDP-1,2-dihexadec-9-enoylglycerol + Glycerol 3-phosphate → CMP + H+ + Phosphatidylglycerophosphate (dihexadec-9-enoyl, n-C16:1)  (cytosol)
   Genes: pgsA [WP_002947873.1] or CAMSH0001_RS00005 or CAMSH0001_RS04220

94. phosphatidylglycerol phosphate phosphatase (n-C16:1), EC 3.1.3.27
   H2O + Phosphatidylglycerophosphate (dihexadec-9-enoyl, n-C16:1) → Phosphatidylglycerol (dihexadec-9-enoyl, n-C16:1) + phosphate  (cytosol)
   Genes: CAMSH0001_RS07105 or CSHOW_RS07010 [WP_004321550.1]

95. Phosphatidylserine syntase (n-C16:1), EC 2.7.8.8
   CDP-1,2-dihexadec-9-enoylglycerol + L-serine → CMP + H+ + phosphatidylserine (dihexadec-9-enoyl, n-C16:1)  (cytosol)
   Genes: CAMSH0001_RS09145 or pssA [WP_002949832.1]

96. Phosphatidylserine decarboxylase (n-C16:1), EC 4.1.1.65
   H+ + phosphatidylserine (dihexadec-9-enoyl, n-C16:1) → CO2 + phosphatidylethanolamine (dihexadec-9enoyl, n-C16:1)  (cytosol)
   Genes: CSHOW_RS07565 [WP_002949835.1] or CSHOW_RS03365 [WP_002948555.1] or CAMSH0001_RS05625

97. diacylglycerol kinase (n-C18:0), EC 2.7.1.107
   1,2-Diacyl-sn-glycerol (dioctadecanoyl, n-C18:0) + ATP → ADP + H+ + 1,2-dioctadecanoyl-sn-glycerol 3-phosphate  (cytosol)
   Genes: CAMSH0001_RS07935 or CSHOW_RS08455 [WP_002949226.1]

98. diacylglycerol kinase (n-C18:1), EC 2.7.1.107
   1,2-Diacyl-sn-glycerol (dioctadec-11-enoyl, n-C18:1) + ATP → ADP + H+ + 1,2-dioctadec-11-enoyl-sn-glycerol 3-phosphate  (cytosol)
   Genes: CAMSH0001_RS07935 or CSHOW_RS08455 [WP_002949226.1]

99. CDP-diacylglycerol synthetase (n-C18:1), EC 2.7.7.41
   CTP + H+ + 1,2-dioctadec-11-enoyl-sn-glycerol 3-phosphate → CDP-1,2-dioctadec-11-enoylglycerol + Diphosphate  (cytosol)
   Genes: CAMSH0001_RS00040 or CSHOW_RS09360 [WP_004321501.1] or CAMSH0001_RS06960 or CSHOW_RS09475 [WP_004321016.1]

100. Phosphatidylglycerol synthase (n-C18:1), EC 2.7.8.5
   CDP-1,2-dioctadec-11-enoylglycerol + Glycerol 3-phosphate → CMP + H+ + Phosphatidylglycerophosphate (dioctadec-11-enoyl, n-C18:1)  (cytosol)
   Genes: CAMSH0001_RS04220 or CAMSH0001_RS00005 or pgsA [WP_002947873.1]

101. phosphatidylglycerol phosphate phosphatase (n-C18:1), EC 3.1.3.27
   H2O + Phosphatidylglycerophosphate (dioctadec-11-enoyl, n-C18:1) → Phosphatidylglycerol (dioctadec-11-enoyl, n-C18:1) + phosphate  (cytosol)
   Genes: CAMSH0001_RS07105 or CSHOW_RS07010 [WP_004321550.1]

102. Phosphatidylserine syntase (n-C18:1), EC 2.7.8.8
   CDP-1,2-dioctadec-11-enoylglycerol + L-serine → CMP + H+ + phosphatidylserine (dioctadec-11-enoyl, n-C18:1)  (cytosol)
   Genes: CAMSH0001_RS09145 or pssA [WP_002949832.1]

103. Phosphatidylserine decarboxylase (n-C18:1), EC 4.1.1.65
   H+ + phosphatidylserine (dioctadec-11-enoyl, n-C18:1) → CO2 + phosphatidylethanolamine (dioctadec-11-enoyl, n-C18:1)  (cytosol)
   Genes: CSHOW_RS07565 [WP_002949835.1] or CSHOW_RS03365 [WP_002948555.1] or CAMSH0001_RS05625

104. Ethanolamine-Phosphate Cytidylyltransferase, EC 2.7.7.14
   (2-Aminoethyl)phosphonate + CTP + H+ → CMP-2-aminoethylphosphonate + Diphosphate  (cytosol)
   Genes: CAMSH0001_RS09585 or CAMSH0001_RS09590

105. glycerol-3-phosphate acyltransferase (C12:0), EC 2.3.1.15
   Dodecanoyl-ACP (n-C12:0ACP) + Glycerol 3-phosphate → 1-acyl-sn-glycerol 3-phosphate(2-) + acyl carrier protein  (cytosol)
   Genes: plsY [WP_002947348.1] or (CAMSH0001_RS02650 and CAMSH0001_RS02610)

106. 1-tetradecanoyl-sn-glycerol 3-phosphate O-acyltransferase (n-C12:0), EC 2.3.1.51
   1-acyl-sn-glycerol 3-phosphate(2-) + Dodecanoyl-ACP (n-C12:0ACP) → acyl carrier protein + 1,2-didodecanoyl-sn-glycerol 3-phosphate  (cytosol)
   Genes: CAMSH0001_RS04050 or CSHOW_RS04980 [WP_002947789.1] or CAMSH0001_RS00030 or CSHOW_RS06830 [WP_002946942.1]

107. glycerol-3-phosphate acyltransferase (C14:0), EC 2.3.1.15
   Glycerol 3-phosphate + Myristoyl-ACP (n-C14:0ACP) → 1-tetradecanoyl-sn-glycerol 3-phosphate + acyl carrier protein  (cytosol)
   Genes: plsY [WP_002947348.1] or (CAMSH0001_RS02650 and CAMSH0001_RS02610)

108. 1-tetradecanoyl-sn-glycerol 3-phosphate O-acyltransferase (n-C14:0), EC 2.3.1.51
   1-tetradecanoyl-sn-glycerol 3-phosphate + Myristoyl-ACP (n-C14:0ACP) → acyl carrier protein + 1,2-ditetradecanoyl-sn-glycerol 3-phosphate  (cytosol)
   Genes: CSHOW_RS04980 [WP_002947789.1] or CSHOW_RS06830 [WP_002946942.1] or CAMSH0001_RS00030 or CAMSH0001_RS04050

109. glycerol-3-phosphate acyltransferase (C14:1), EC 2.3.1.15
   Glycerol 3-phosphate + cis-tetradec-7-enoyl-[acyl-carrier protein] (n-C14:1) → 1-tetradec-7-enoyl-sn-glycerol 3-phosphate + acyl carrier protein  (cytosol)
   Genes: plsY [WP_002947348.1] or (CAMSH0001_RS02650 and CAMSH0001_RS02610)

110. 1-tetradec-7-enoyl-sn-glycerol 3-phosphate O-acyltransferase (n-C14:1), EC 2.3.1.51
   1-tetradec-7-enoyl-sn-glycerol 3-phosphate + cis-tetradec-7-enoyl-[acyl-carrier protein] (n-C14:1) → acyl carrier protein + 1,2-ditetradec-7-enoyl-sn-glycerol 3-phosphate  (cytosol)
   Genes: CSHOW_RS06830 [WP_002946942.1] or CAMSH0001_RS00030 or CSHOW_RS04980 [WP_002947789.1] or CAMSH0001_RS04050

111. glycerol-3-phosphate acyltransferase (C16:0), EC 2.3.1.15
   Glycerol 3-phosphate + Palmitoyl-ACP (n-C16:0ACP) → 1-hexadecanoyl-sn-glycerol 3-phosphate + acyl carrier protein  (cytosol)
   Genes: plsY [WP_002947348.1] or (CAMSH0001_RS02610 and CAMSH0001_RS02650)

112. 1-hexadecanoyl-sn-glycerol 3-phosphate O-acyltransferase (n-C16:0), EC 2.3.1.51
   1-hexadecanoyl-sn-glycerol 3-phosphate + Palmitoyl-ACP (n-C16:0ACP) → acyl carrier protein + 1,2-dihexadecanoyl-sn-glycerol 3-phosphate  (cytosol)
   Genes: CAMSH0001_RS04050 or CSHOW_RS04980 [WP_002947789.1] or CSHOW_RS06830 [WP_002946942.1] or CAMSH0001_RS00030

113. glycerol-3-phosphate acyltransferase (C16:1), EC 2.3.1.15
   Glycerol 3-phosphate + cis-hexadec-9-enoyl-[acyl-carrier protein] (n-C16:1) → 1-hexadec-9-enoyl-sn-glycerol 3-phosphate + acyl carrier protein  (cytosol)
   Genes: plsY [WP_002947348.1] or (CAMSH0001_RS02610 and CAMSH0001_RS02650)

114. 1-hexadec-7-enoyl-sn-glycerol 3-phosphate O-acyltransferase (n-C16:1), EC 2.3.1.51
   1-hexadec-9-enoyl-sn-glycerol 3-phosphate + cis-hexadec-9-enoyl-[acyl-carrier protein] (n-C16:1) → acyl carrier protein + 1,2-dihexadec-9-enoyl-sn-glycerol 3-phosphate  (cytosol)
   Genes: CAMSH0001_RS04050 or CAMSH0001_RS00030 or CSHOW_RS06830 [WP_002946942.1] or CSHOW_RS04980 [WP_002947789.1]

115. glycerol-3-phosphate acyltransferase (C18:0), EC 2.3.1.15
   Glycerol 3-phosphate + Octadecanoyl-ACP (n-C18:0ACP) → 1-octadecanoyl-sn-glycerol 3-phosphate + acyl carrier protein  (cytosol)
   Genes: plsY [WP_002947348.1] or (CAMSH0001_RS02610 and CAMSH0001_RS02650)

116. 1-octadecanoyl-sn-glycerol 3-phosphate O-acyltransferase (n-C18:0), EC 2.3.1.51
   1-octadecanoyl-sn-glycerol 3-phosphate + Octadecanoyl-ACP (n-C18:0ACP) → acyl carrier protein + 1,2-dioctadecanoyl-sn-glycerol 3-phosphate  (cytosol)
   Genes: CSHOW_RS04980 [WP_002947789.1] or CSHOW_RS06830 [WP_002946942.1] or CAMSH0001_RS00030 or CAMSH0001_RS04050

117. glycerol-3-phosphate acyltransferase (C18:1), EC 2.3.1.15
   Glycerol 3-phosphate + cis-octadec-11-enoyl-[acyl-carrier protein] (n-C18:1) → 1-octadec-11-enoyl-sn-glycerol 3-phosphate + acyl carrier protein  (cytosol)
   Genes: plsY [WP_002947348.1] or (CAMSH0001_RS02650 and CAMSH0001_RS02610)

118. 1-octadec-7-enoyl-sn-glycerol 3-phosphate O-acyltransferase (n-C18:1), EC 2.3.1.51
   1-octadec-11-enoyl-sn-glycerol 3-phosphate + cis-octadec-11-enoyl-[acyl-carrier protein] (n-C18:1) → acyl carrier protein + 1,2-dioctadec-11-enoyl-sn-glycerol 3-phosphate  (cytosol)
   Genes: CAMSH0001_RS04050 or CSHOW_RS04980 [WP_002947789.1] or CSHOW_RS06830 [WP_002946942.1] or CAMSH0001_RS00030

119. Glycerol-3-Phosphate Dehydrogenase (NAD), EC 1.1.1.94
   Glycerol 3-phosphate + NAD+ ⇌ Dihydroxyacetone phosphate + H+ + NADH  (cytosol)
   Genes: CAMSH0001_RS06125 or CAMSH0001_RS06125

120. Alkaline Phosphatase, EC 3.1.3.1
   Dihydroxyacetone phosphate + H2O → glycerone + phosphate  (cytosol)
   Genes: CAMSH0001_RS06870 or CAMSH0001_RS06840

121. glycerol-3-phosphate dehydrogenase (NADP), EC 1.1.1.94
   Glycerol 3-phosphate + NADP+ → Dihydroxyacetone phosphate + H+ + NADPH  (cytosol)
   Genes: CAMSH0001_RS06125 or CAMSH0001_RS06125

122. glycerol-3-phosphate dehydrogenase (ubiquinone-8), EC 1.1.99.5
   Glycerol 3-phosphate + Ubiquinone-8 → Dihydroxyacetone phosphate + Ubiquinol-8  (cytosol)
   Genes: CSHOW_RS05555 [WP_004321307.1]

123. glycerol 3 phosphate dehydrogenase FAD irreversible
   FAD + Glycerol 3-phosphate → Dihydroxyacetone phosphate + FADH2  (cytosol)
   Genes: CSHOW_RS05555 [WP_004321307.1]

124. anteisoheptadecanoyl-Diacylglycerol kinase, EC 2.7.1.107
   1,2-Dianteisoheptadecanoyl-sn-glycerol + ATP → ADP + H+ + 1,2-dianteisoheptadecanoyl-sn-glycerol 3-phosphate (14-methyl-hexadecanoyl, anteiso-C17)  (cytosol)
   Genes: CAMSH0001_RS07935 or CSHOW_RS08455 [WP_002949226.1]

125. anteisopentadecanoyl-Diacylglycerol kinase, EC 2.7.1.107
   1,2-Dianteisopentadecanoyl-sn-glycerol + ATP → ADP + H+ + 1,2-dianteisopentadecanoyl-sn-glycerol 3-phosphate (12-methyl-tetradecanoyl, anteiso-C15)  (cytosol)
   Genes: CSHOW_RS08455 [WP_002949226.1] or CAMSH0001_RS07935

126. isoheptadecanoyl-Diacylglycerol kinase, EC 2.7.1.107
   1,2-Diisoheptadecanoyl-sn-glycerol + ATP → ADP + H+ + 1,2-diisoheptadecanoyl-sn-glycerol 3-phosphate (15-methyl-hexadecanoyl, iso-C17)  (cytosol)
   Genes: CAMSH0001_RS07935 or CSHOW_RS08455 [WP_002949226.1]

127. isohexadecanoyl-Diacylglycerol kinase, EC 2.7.1.107
   1,2-Diisohexadecanoyl-sn-glycerol + ATP → ADP + H+ + 1,2-diisohexadecanoyl-sn-glycerol 3-phosphate (14-methyl-pentadecanoyl, iso-C16)  (cytosol)
   Genes: CAMSH0001_RS07935 or CSHOW_RS08455 [WP_002949226.1]

128. isopentadecanoyl-Diacylglycerol kinase, EC 2.7.1.107
   1,2-Diisopentadecanoyl-sn-glycerol + ATP → ADP + H+ + 1,2-diisopentadecanoyl-sn-glycerol 3-phosphate (13-methyl-tetradecanoyl, iso-C15)  (cytosol)
   Genes: CAMSH0001_RS07935 or CSHOW_RS08455 [WP_002949226.1]

129. isotetradecanoyl-Diacylglycerol kinase, EC 2.7.1.107
   1,2-Diisotetradecanoyl-sn-glycerol + ATP → ADP + H+ + 1,2-diisotetradecanoyl-sn-glycerol 3-phosphate (12-methyl-tridecanoyl, iso-C14)  (cytosol)
   Genes: CSHOW_RS08455 [WP_002949226.1] or CAMSH0001_RS07935

130. Lysolecithin 2,3-acylmutase
   2-Acyl-Sn-Glycero-3-Phosphocholine ⇌ lysophosphatidylcholine  (cytosol)
   Genes: CAMSH0001_RS08515 or CAMSH0001_RS06370 or glmM [WP_002949509.1]

131. Phosphoethanolamine Cytidyltransferase, EC 2.7.7.14
   CTP + O-phosphonatoethanaminium(1-) + H+ → CDP-ethanolamine(1-) + Diphosphate  (cytosol)
   Genes: CAMSH0001_RS09590 or CAMSH0001_RS09585

132. Alkyl Acylglycerol Phosphoethanolamine Transferase
   1-alkyl 2-acylglycerol + CDP-ethanolamine(1-) + H+ → 1-alkyl 2-acylglycerol 3-phosphoethanolamine + CMP + H2O  (cytosol)
   Genes: CAMSH0001_RS06600 or mraY [WP_002948726.1]

Subsystem: Glycerophospholipid metabolism